DNA damage response > base excision repair (BER) > DNA repair protein (XRCC1)
Oryza alta, MapMan bin assignment (PLAZA 5.0)

Identifier: 14.5.7
Parent bin: DNA damage response > base excision repair (BER)

Genes assigned to this bin (2):
- GWHGAZTO036890
- GWHGAZTO085776
